A KEGG organism pathway
Organism: Petaurus breviceps papuanus (sugar glider) (Eukaryotes > Animals > Mammals > other Metatheria)
Genes are placed on KEGG's reference pathway by orthology. The organism may not use every step.

[Interactions and regulation (reference wiring, genes placed by orthology)]
* INS activates INSR.
* INSR activates IRS1/IRS2/IRS4.
* IRS1/IRS2/IRS4 activates PIK3CB group (PIK3CB, PIK3CD, PIK3CA, PIK3R2, PIK3R1, 138165020 [PIK3R1_2_3], 138165383 [PIK3R1_2_3]).
* PIK3CB group activates Phosphatidylinositol-3,4,5-trisphosphate.
* Phosphatidylinositol-3,4,5-trisphosphate activates AKT3/AKT2/AKT1.
* AKT3/AKT2/AKT1 activates ADCY1 group (ADCY1, ADCY2, ADCY3, ADCY4, ADCY5, ADCY7, ADCY8, ADCY9).
* AKT3/AKT2/AKT1 inhibits FOXO1/FOXO3 by phosphorylation.
* AKT3/AKT2/AKT1 activates MTOR/RPTOR/AKT1S1 by phosphorylation.
* AKT3/AKT2/AKT1 indirectly activates PRKAA1 group (PRKAA1, PRKAB1, PRKAB2, PRKAG3, PRKAG2, PRKAG1, 138164938 [PRKAA], 138165307 [PRKAA]).
* ADCY1 group activates 3',5'-Cyclic AMP.
* 3',5'-Cyclic AMP activates PRKACA/PRKACB.
* PRKACA/PRKACB inhibits FOXO1/FOXO3 by phosphorylation.
* FOXO1/FOXO3 induces expression of SOD2, CAT and ATG5.
* PRKAA1 group inhibits MTOR/RPTOR/AKT1S1.
* MTOR/RPTOR/AKT1S1 activates RPS6KB1/138161665 [RPS6KB]/138161684 [RPS6KB] by phosphorylation.
* IGF1 activates IGF1R.
* IGF1R activates NRAS.
* NRAS activates PIK3CB group.
* INS/IGF1 activates IGF1R.
* IGF1R activates IRS1 and PIK3CB group.
* IRS1 activates PIK3CB group.
* AKT3/AKT2/AKT1 inhibits FOXO3 by phosphorylation.
* AKT3/AKT2/AKT1 activates MTOR/RPTOR by phosphorylation.
* FOXO3 induces expression of SOD2/SOD1 and CRYAB/138149979 [HSPA1_6_8]/138161323 [HSPA1_6_8].
* MTOR/RPTOR activates RPS6KB1/138161665 [RPS6KB]/138161684 [RPS6KB] by phosphorylation.
* MTOR/RPTOR inhibits EIF4EBP2.
* EIF4EBP2 induces expression of SOD2/SOD1 and CRYAB/138149979 [HSPA1_6_8]/138161323 [HSPA1_6_8].
* SIRT1 activates FOXO1/FOXO3.
* PRKAA1 group inhibits MTOR/RPTOR.
* HDAC1/HDAC2 indirectly inhibits SIRT1.
* INSR activates IRS1 and PIK3CB/PIK3CD/PIK3CA.
* IRS1 activates PIK3CB/PIK3CD/PIK3CA.
* PIK3CB/PIK3CD/PIK3CA activates Phosphatidylinositol-3,4,5-trisphosphate.
* RPS6KB1/138161665 [RPS6KB]/138161684 [RPS6KB] inhibits FOXA2.
* FOXA2 induces expression of SOD2 and CAT.
* FOXO3 induces expression of SOD2 and CAT.
* SIRT1 activates FOXO3.

[Genes]
* PIK3CB (138142833): phosphatidylinositol-4,5-bisphosphate 3-kinase catalytic subunit alpha/beta/delta [K00922; EC 2.7.1.153]
* PIK3CD (138154225): phosphatidylinositol-4,5-bisphosphate 3-kinase catalytic subunit alpha/beta/delta [K00922; EC 2.7.1.153]
* PIK3CA (138174464): phosphatidylinositol-4,5-bisphosphate 3-kinase catalytic subunit alpha/beta/delta [K00922; EC 2.7.1.153]
* PIK3R2 (138143450): phosphoinositide-3-kinase regulatory subunit alpha/beta/delta [K02649]
* 138165020: phosphoinositide-3-kinase regulatory subunit alpha/beta/delta [K02649]
* 138165383: phosphoinositide-3-kinase regulatory subunit alpha/beta/delta [K02649]
* PIK3R1 (138167502): phosphoinositide-3-kinase regulatory subunit alpha/beta/delta [K02649]
* 138149979: heat shock 70 kDa protein 1-like [K03283]
* 138161323: heat shock cognate 71 kDa protein-like [K03283]
* CLPB (138143442): ATP-dependent Clp protease ATP-binding subunit ClpB [K03695]
* CAT (138163825): catalase [K03781; EC 1.11.1.6]
* PRKACA (138157385): (RefSeq) cAMP-dependent protein kinase catalytic subunit alpha isoform X1 [K04345; EC 2.7.11.11]
* PRKACB (138166178): (RefSeq) cAMP-dependent protein kinase catalytic subunit beta isoform X1 [K04345; EC 2.7.11.11]
* AKT3 (138143237): (RefSeq) RAC-gamma serine\/threonine-protein kinase [K04456; EC 2.7.11.1]
* AKT2 (138154252): (RefSeq) RAC-beta serine\/threonine-protein kinase [K04456; EC 2.7.11.1]
* AKT1 (138173755): (RefSeq) RAC-alpha serine\/threonine-protein kinase isoform X1 [K04456; EC 2.7.11.1]
* INS (138176514): insulin [K04526]
* INSR (138164361): (RefSeq) insulin receptor isoform X1 [K04527; EC 2.7.10.1]
* SOD2 (138147787): superoxide dismutase, Fe-Mn family [K04564; EC 1.15.1.1]
* SOD1 (138151481): superoxide dismutase, Cu-Zn family [K04565; EC 1.15.1.1]
* RPS6KB1 (138153771): (RefSeq) ribosomal protein S6 kinase beta-1 isoform X1 [K04688; EC 2.7.11.1]
* 138161665: ribosomal protein S6 kinase beta-2 [K04688; EC 2.7.11.1]
* 138161684: ribosomal protein S6 kinase beta-2 [K04688; EC 2.7.11.1]
* IGF1R (138169220): (RefSeq) insulin-like growth factor 1 receptor [K05087; EC 2.7.10.1]
* IGF1 (138166749): insulin-like growth factor 1 [K05459]
* HDAC1 (138146309): histone deacetylase 1/2 [K06067; EC 3.5.1.98]
* HDAC2 (138152921): histone deacetylase 1/2 [K06067; EC 3.5.1.98]
* IRS2 (138165782): insulin receptor substrate 2 [K07187]
* IRS4 (138170994): insulin receptor substrate 2 [K07187]
* 138164938: 5'-AMP-activated protein kinase catalytic subunit alpha-2 isoform X1 [K07198; EC 2.7.11.31]
* 138165307: 5'-AMP-activated protein kinase catalytic subunit alpha-2-like [K07198; EC 2.7.11.31]
* PRKAA1 (138167395): (RefSeq) 5'-AMP-activated protein kinase catalytic subunit alpha-1 isoform X1 [K07198; EC 2.7.11.31]
* PRKAB1 (138156276): 5'-AMP-activated protein kinase, regulatory beta subunit [K07199]
* PRKAB2 (138162776): 5'-AMP-activated protein kinase, regulatory beta subunit [K07199]
* PRKAG3 (138151619): 5'-AMP-activated protein kinase, regulatory gamma subunit [K07200]
* PRKAG2 (138158089): 5'-AMP-activated protein kinase, regulatory gamma subunit [K07200]
* PRKAG1 (138164683): 5'-AMP-activated protein kinase, regulatory gamma subunit [K07200]
* FOXO1 (138143406): forkhead box protein O1 [K07201]
* MTOR (138154328): (RefSeq) serine\/threonine-protein kinase mTOR [K07203; EC 2.7.11.1]
* RPTOR (138142955): regulatory associated protein of mTOR [K07204]
* NRAS (138162824): GTPase NRas [K07828]
* FOXA2 (138151785): forkhead box protein A2, hepatocyte nuclear factor 3-beta [K08035]
* ADCY1 (138166976): adenylate cyclase 1 [K08041; EC 4.6.1.1]
* ADCY2 (138152866): adenylate cyclase 2 [K08042; EC 4.6.1.1]
* ADCY3 (138149093): adenylate cyclase 3 [K08043; EC 4.6.1.1]
* ADCY4 (138168944): adenylate cyclase 4 [K08044; EC 4.6.1.1]
* ADCY5 (138143711): adenylate cyclase 5 [K08045; EC 4.6.1.1]
* ADCY7 (138157069): adenylate cyclase 7 [K08047; EC 4.6.1.1]
* ADCY8 (138156031): adenylate cyclase 8 [K08048; EC 4.6.1.1]
* ADCY9 (138175939): adenylate cyclase 9 [K08049; EC 4.6.1.1]
* ATG5 (138153001): autophagy-related protein 5 [K08339]
* FOXO3 (138152977): forkhead box protein O3 [K09408]
* CRYAB (138154687): crystallin, alpha B [K09542]
* SIRT1 (138148675): NAD-dependent protein deacetylase sirtuin 1 [K11411; EC 2.3.1.286]
* IRS1 (138174346): insulin receptor substrate 1 [K16172]
* AKT1S1 (138173324): proline-rich AKT1 substrate 1 [K16184]
* EIF4EBP2 (138148640): eukaryotic translation initiation factor 4E binding protein 2 [K18644]

The pathway described above: Longevity regulating pathway - multiple species - Petaurus breviceps papuanus (sugar glider)
KEGG pathway pbrv04213
Class: Organismal Systems > Aging
